EMBL GEMs Nocardia veterana NBRC 100344: Aromatic Compound degradation
Organism: Nocardia veterana NBRC 100344
10 reactions and 5 genes.
The model file names no subsystems; reactions are grouped by the subsystem or pathway that their identifiers have in BiGG, VMH, KEGG or MetaCyc, so a group may be only a fragment of its pathway.

reaction | equation | compartment | EC | gene rule | PMID
BZALDH: Benzyl alcohol dehydrogenase | NAD+ + Benzyl alcohol <-> H+ + NADH + Benzaldehyde | cytosol | 1.1.1.90 | WP_040722738.1 | -
BZDH: Benzaldehyde dehydrogenase | H2O + NAD+ + Benzaldehyde -> 2 H+ + NADH + Benzoate | cytosol | 1.2.1.29 | WP_083892711.1 | -
SUCBZT1: Succinyl:benzoate CoA transferase | 4 H+ + Succinyl-CoA + Benzoate <-> Succinate + Benzoyl-CoA | cytosol | - | WP_083893020.1 | -
BZSCT: Benzylsuccinate CoA-transferase | Succinyl-CoA + Benzylsuccinate <-> Succinate + Benzylsuccinyl-CoA | cytosol | 2.8.3.15 | - | -
SUCBZT2: Succinyl:4-hydroxybenzoate CoA transferase | 4-Hydroxybenzoate + Succinyl-CoA <-> Succinate + 4 hydroxybenoyl CoA | cytosol | - | WP_083893020.1 | -
BZSCD: Benzylsuccinyl-CoA dehydrogenase | FADH2 + E-Phenylitaconyl-CoA -> FAD + Benzylsuccinyl-CoA | cytosol | - | WP_040715893.1 | -
BZSS: Benzylsuccinate synthase | Fumarate + Toluene <-> Benzylsuccinate | cytosol | 4.1.99.11 | - | -
PICH: Phenylitaconyl-CoA hydratase | H2O + E-Phenylitaconyl-CoA <-> (Hydroxymethylphenyl)succinyl-CoA | cytosol | 4.2.1.- | WP_040715605.1 | -
HMPSCD: 2-[hydroxy(phenyl)methyl]-succinyl-CoA dehydrogenase | NAD+ + (Hydroxymethylphenyl)succinyl-CoA <-> H+ + NADH + O-Succinylbenzoyl-CoA | cytosol | - | - | -
VNDH_2: VNDH 2 | H2O + NAD+ + 4-Hydroxybenzaldehyde -> 4-Hydroxybenzoate + 2 H+ + NADH | cytosol | 1.2.1.64 | WP_083892711.1 | -

Genes: WP_040722738.1, WP_083892711.1, WP_040715893.1, WP_040715605.1, WP_083893020.1